Propanoate degradation in Burkholderia paludis

Class: Organic acid metabolism. Proteins placed by automatic annotation (unreviewed entries).

Member: aconitate hydratase (EC 4.2.1.3); 2-methylcitrate dehydratase (EC 4.2.1.79). Genes: BPA30113_00072 (A0A6J5DD66)
  citrate = D-threo-isocitrate [RHEA:10336]
  (2S,3S)-2-methylcitrate = 2-methyl-cis-aconitate + H2O [RHEA:17725]
Member: aconitate hydratase (EC 4.2.1.3); 2-methylisocitrate dehydratase (EC 4.2.1.99). Genes: BPA30113_01619 (A0A6J5E910)
  citrate = D-threo-isocitrate [RHEA:10336]
  (2S,3R)-3-hydroxybutane-1,2,3-tricarboxylate = 2-methyl-cis-aconitate + H2O [RHEA:17941]
Member: methylisocitrate lyase (EC 4.1.3.30). Genes: prpB (BPA30113_03613, A0A6J5DKU0)
  (2S,3R)-3-hydroxybutane-1,2,3-tricarboxylate = pyruvate + succinate [RHEA:16809]
